One subsystem of EMBL GEMs Clostridium glycyrrhizinilyticum JCM 13369, a genome-scale metabolic model of Clostridium glycyrrhizinilyticum JCM 13369: 3 reactions and 4 genes.
The model file names no subsystems; reactions are grouped by the subsystem or pathway that their identifiers have in BiGG, VMH, KEGG or MetaCyc, so a group may be only a fragment of its pathway.

- H2O + Cellobiose -> 2 D-Glucose in the cytosol. Beta-glucosidase (EC 3.2.1.74), encoded by ACZ42O_RS14310 [WP_054703316_1] or ACZ42O_RS01715 [WP_054704523_1].
- H2O + Maltose -> 2 D-Glucose in the cytosol. Alpha glucosidase (EC 3.2.1.20), encoded by malQ [WP_054705553_1].
- H2O + Trehalose -> 2 D-Glucose in the extracellular space. Alpha,alpha-trehalase (EC 3.2.1.28), encoded by ACZ42O_RS03335 [WP_054703449_1].

Subsystem: Starch and sucrose metabolism